Organism: Jiangella rhizosphaerae. Proteins placed by automatic annotation (unreviewed entries).

Sub-pathway: L-kynurenine from L-tryptophan
Step 1 of 2: tryptophan 2,3-dioxygenase (EC 1.13.11.11). Genes: kynA (DY240_24210, A0A418KJL4)
  L-tryptophan + O2 = N-formyl-L-kynurenine [RHEA:24536]

Pathway: L-tryptophan degradation via kynurenine pathway (amino-acid degradation) in Jiangella rhizosphaerae.
